Organism: Chenopodium quinoa
Source: MapMan bin assignment (PLAZA 5.0)

Genes assigned to this bin (6):
AUR62004729 AUR62024043 AUR62037524 AUR62040431 LOC110699049 LOC110711083

MapMan bin: Protein homeostasis > proteolysis > metallopeptidase activities > FtsH endopeptidase activities > FtsH plastidial protease complexes > component FtsH1/2/5/6/8
Identifier: 19.4.5.8.2.1
Parent bin: Protein homeostasis > proteolysis > metallopeptidase activities > FtsH endopeptidase activities > FtsH plastidial protease complexes
